244447 (GEMsforTrophicLevels): Exchange/demand reactions (part 1 of 2)
Organism: Cynoglossus semilaevis
1648 reactions.

- H+ [extracellular] + inositol-1-phosphate [extracellular] <=> H+ [cytosol] + inositol-1-phosphate [cytosol]. Transport of Myo-Inositol 1-Phosphate, Proton Symport, no gene assigned. PMID 8145081.
Boundary reactions, extracellular, both ways: benzo[a]pyrene; naphthalene; aflatoxin B1; trichloroethene; bromobenzene; 7,12-dimethylbenz[a]anthracene; 4-(n-nitrosomethylamino)-1-(3-pyridyl)-1-butanone; 1-nitronaphthalene; 1,1-dichloroethylene; 1,2-dibromoethane; TAG-extraction; chylomicron; SMCFA-blood-pool; propanoate; butyrate; valeric acid; hexanoic acid; heptylic acid; octanoic acid; nonanoic acid; decanoic acid; undecylic acid; NEFA blood pool in; glucose; linoleate; linolenate; phytanic acid; histidine; isoleucine; leucine; lysine; methionine; phenylalanine; threonine; tryptophan; valine; H2O; O2; VLDL; HDL; LDL; chylomicron remnant; VLDL remnant; HDL remnant; LDL remnant; NEFA blood pool out; CO2; alanine; asparagine; glutamine; tyrosine; cysteine; arginine; glycine; proline; serine; aspartate; glutamate; Pi; NH3; sulfate; urate; Fe2+; Na+; HCO3-; H+; zinc; K+; Ca2+; choline; ethanolamine; glycerol; acetate; ornithine; sulfite; phospholipids extracellular pool; methylimidazoleacetic acid; 4-aminobutyrate; dopamine; noradrenaline; 5-hydroxy-L-tryptophan; adrenaline; Fe3+; D-aspartate; D-alanine; ethanol; 5-formyl-THF; PNP; lactose; H2S; 1-methylnicotinamide; thiamin-P; thiamin-PPP; heme; dihydroneopterin; biotin; biocytin; heparan sulfate proteoglycan; keratan sulfate I; keratan sulfate I, degradation product 1; keratan sulfate II (core 2-linked); keratan sulfate II (core 4-linked); chondroitin sulfate A (GalNAc4S-GlcA) proteoglycan; chondroitin sulfate B - dermatan sulfate (IdoA2S-GalNAc4S) proteoglycan; chondroitin sulfate C (GalNAc6S-GlcA) proteoglycan; chondroitin sulfate D (GlcNAc6S-GlcA2S) proteoglycan; chondroitin sulfate E (GalNAc4,6diS-GlcA) proteoglycan; hyaluronate; hyaluronan biosynthesis, precursor 1; de-Fuc form of PA6; PA6; n2m2nmasn; sialyl-Tn antigen; disialyl-T antigen; estradiol-17beta 3-glucuronide; LPL; sarcosine; acetoacetate; pyruvate; (R)-3-hydroxybutanoate; L-lactate; D-lactate; mannose; xylitol; fructose; galactose; ADP-ribose; nicotinate; riboflavin; pyridoxine; pantothenate; folate; retinol; iodide; nitrite; chloride; alpha-tocopherol; alpha-tocotrienol; gamma-tocopherol; gamma-tocotrienol; ITP; dITP; hemoglobin; ascorbate; thiamin; hydrogen-cyanide; homoserine; lepidimoide; leukotriene F4; malonate.
Boundary reactions, extracellular, both ways: oxalate; chitin-component; lipoic acid; glucosamine; selenate; 2-acetyl-1-alkyl-sn-glycero-3-phosphocholine; 1-organyl-2-lyso-sn-glycero-3-phosphocholine; citrulline; apoC-lys; D-xylose; glycophosphatidylinositol-(GPI)-anchored-protein-precursor; 10-formyl-THF; 10-formyl-THF-glu(5); 10-formyl-THF-glu(6); 10-formyl-THF-glu(7); fatty acid pool; 13-cis-retinoyl-glucuronide; 24R,25-dihyoxyvitamin D2; (24R)-24,25-dihydroxycalciol; 4-nitrocatechol; 25-hydroxyvitamin D2; calcidiol; 2-hydroxybutyrate; 2-methylcitrate; 3,4-dihydroxyphenylethyleneglycol; L-dopa; cGMP; L-3-amino-isobutanoate; D-3-amino-isobutanoate; 4-hydroxy-debrisoquine; 4-hydroxyphenylacetate; isocaproic-aldehyde; 4-hydroxy-tolbutamide; 4-nitrophenyl-sulfate; 4-pyridoxate; 5-alpha-dihydrotestosterone; 5alpha-dihydrotestosterone-glucuronide; 5alpha-dihydrotestosterone-sulfate; pentaglutamyl-folate(DHF); 5-hydroxy-omeprazole; 5-methyl-THF; pentaglutamyl-folate(THF); hexaglutamyl-folate(DHF); 6beta-hydroxytestosterone; hexaglutamyl-folate(THF); heptaglutamyl-folate(DHF); heptaglutamyl-folate(THF); L-arabitol; acetaldehyde; acetone; type III A glycolipid; type IIIAb; N-acetylglucosamine; acetylcholine; sialyl(1,3)-sialyl(2,6)-galactosylgloboside; sialyl(2,3)-sialyl(2,6)-galactosylgloboside; 3,8-LD1; disialylgalactosylgloboside; VI3NeuAc-nLc6Cer; adenine; adenosine; ADP; ADP-ribose-2-phosphate; etiocholan-3alpha-ol-17-one 3-glucuronide; 1-alkyl-2-lysoglycerol-3-phosphocholine; AKG; beta-alanine; aldosterone; AMP; androsterone; androsterone-glucuronide; antipyrine; alpha-pinene-oxide; (+)-alpha-pinene; 20alpha-hydroxy-4-pregnen-3-one; aquacob(III)alamin; L-arabinose; bilirubin-bisglucuronoside; bilirubin-monoglucuronoside; bilirubin; cAMP; beta-carotene; (-)-trans-carveol; calcitroic acid; cys-gly; cholate; glycocholate; taurocholate; glycochenodeoxycholate; taurochenodeoxycholate; cholesterol; citrate; CMP; CO; coumarin; creatine; cytosine; L-carnitine; cortisol; corticosterone; cytidine; deoxycytidine; deoxyadenosine; 5-deoxyadenosine; debrisoquin; deoxyguanosine; dehydroascorbic acid; dehydroepiandrosterone sulfate; dihydrofolate; digalactosylceramidesulfate; deoxyinosine; edaravone; 2,6-dimethylheptanoyl-carnitine; dopamine-3-O-sulfate; deoxyribose; deoxyuridine; aflatoxin B1-exo-8,9-epoxide; ebastine; hydroxylated-ebastine; estradiol-17beta; 16-glucuronide-estriol; estrone-glucuronide; estrone 3-sulfate; formate; III3Fuc-nLc6Cer; glycolipid; fucacgalfucgalacglcgalgluside heparan sulfate; IV3NeuAc,III3Fuc-nLc4Cer; IV3Neu5Ac,III4Fuc-Lc4Cer; fucfuc132galacglcgal14acglcgalgluside heparan sulfate; fucfucfucgalacglc13galacglcgal14acglcgalgluside heparan sulfate; fucfucfucgalacglcgal14acglcgalgluside heparan sulfate; lacto-N-fucopentaosyl-III-ceramide; fucgalfucgalacglcgalgluside heparan sulfate; fucosyl-galactosylgloboside; 6-deoxy-L-galactose; gal-glcnac-gal-globoside; galfuc12gal14acglcgalgluside heparan sulfate; galfucgalacglcgal14acglcgalgluside heparan sulfate; galgalfucfucgalacglcgalacglcgal14acglcgalgluside heparan sulfate; galgalgalthcrm heparan sulfate; globoside; GD1beta; (5-L-glutamyl)-L-amino acid; GD1c; GDP; betaine; glycerate; GMP; GP1c.
Boundary reactions, extracellular, both ways: GP1calpha; GQ1b; GQ1balpha; guanosine; GT1a; GSSG; GSH; GTP; guanine; H2O2; 4-hydroxy-17beta-estradiol; umbelliferone; 6-hydroxypaclitaxel; hypoxanthine; IDP; IMP; inositol; inosine; cystine; leukotriene A4; leukotriene B4; leukotriene C4; LTD4; leukotriene E4; limonene; maltose; maltotriose; methanol; L-metanephrine; 3-mercaptolactate-cysteine-disulfide; methylglyoxal; NAD+; NADP+; nicotinamide; nifedipine; hydroxy-nifedipine; NO; norepinephrine sulfate; O2-; 9-O-acetylated-GD3; 9-O-acetylated-GT3; hydroxide; omeprazole; (1R,2S)-naphthalene 1,2-oxide; [protein]-L-lysine; perillyl alcohol; phenylacetylglutamine; phylloquinone; progesterone; D-proline; prostaglandin D2; prostaglandin E1; prostaglandin E2; prostaglandin F2alpha; pyridoxamine; pyridoxal; ribitol; retinoate; retinoyl-glucuronide; ribose; D-serine; (S)-3-sulfolactate; sphingosylphosphorylcholine; sphinganine-1-phosphate; sphingosine-1-phosphate; serotonin; starch structure 1; starch structure 2; succinate; sucrose; D-tagatose; taurine; paclitaxel; thiocyanate; THF; thymine; thymidine; thyroxine; tolbutamide; trehalose; triiodothyronine; 3,5,3-triiodothyronine-4-sulfate; testosterone; testosterone glucuronide; testosterone sulfate; thiosulfate; thromboxane A2; tyramine-O-sulfate; UDP; UMP; uracil; urea; uridine; UTP; vitamin D2; vitamin D3; 12-hydroxydodecanoic acid; 14-hydroxytetradecanoic acid; 16-hydroxyhexadecanoic acid; 19-hydroxytestosterone; galactosylglycerol; maltodecaose; phenylacetylglycine; XTP; itaconate; estriol; etiocholanolone; D-ornithine; D-arginine; ADP-glucose; ADP-mannose; D-ribulose; creatinine; glucose-1,6-bisphosphate; hyodeoxycholate; glycodeoxycholate; L-iduronic acid; 4-nitrophenyl-phosphate; 5-L-gamma-glutamyl; agmatine; D-glucitol; G00022; G00032; G00086; N-acetyl-D-mannosamine; orotate; pyridoxal-phosphate; spermine dialdehyde; xanthurenate; homovanillate; G00040; G00079; G00082; G00083; V3(NeuAc)2-Gb5Cer; n5m2masn; coproporphyrin I; coproporphyrin III; gpi_sig; dgpi_prot heparan sulfate; dem2emgacpail_prot heparan sulfate; glcnac-alpha-1,4-core 2; 3-deoxy-D-glycero-D-galacto-2-nonulosonic acid; eumelanin; core 5; core 7; core 8; mem2emgacpail_prot heparan sulfate; 4-hydroxyretinoic acid; m3gacpail_prot heparan sulfate.
Boundary reactions, extracellular, both ways: spermine; dolichol; glycogen; albumin; 1-Acyl Phosphoglycerol; Fatty Acid 9-Cis-Retinol; adrenic acid; eicosanoate; arachidonate; ATP; Beta-Tocopherol; DPA; ceramide-1P pool; DHA; 1,2-diacylglycerol-LD-TAG pool; (4Z,7Z,10Z,13Z,16Z)-DPA; dihomo-gamma-linolenate; omega-3-arachidonic acid; elaidate; Ley Glycolipid; Leb Glycolipid; (S)-Glycerate; glycogenin G4G7; Glycogen, Structure 4 (Glycogenin-1,6-{2[1,4-Glc], [1,4-Glc]}); Glycogen, Structure 5 (Glycogenin-2[1,4-Glc]); palmitate; palmitolate; cerotic acid; histamine; margaric acid; lignocerate; (6Z,9Z)-octadecadienoic acid; gamma-linolenate; 2-lysolecithin pool; 1-acylglycerol-3P pool; nervonic acid; stearate; oleate; PC-LD pool; PE-LD pool; PG-CL pool; Phytanate; PS-LD pool; pentadecylic acid; retinyl-ester; 9-cis-retinol; 11-cis-retinol; stearidonic acid; TAG-VLDL pool; (6Z,9Z,12Z,15Z,18Z,21Z)-THA; (9Z,12Z,15Z,18Z,21Z)-TPA; (6Z,9Z,12Z,15Z,18Z)-TPA; (9Z,12Z,15Z,18Z)-TTA; EPA; myristic acid; cis-vaccenic acid; Cholesterol Ester; cholesterol-ester pool; cholest-5-ene-3beta,7alpha,24(S)-triol; cholest-5-ene-3beta,7alpha,25-triol; cholest-5-ene-3beta,7alpha,27-triol; 4-aminobutanal; 6-[(1S,2R)-1,2-dihydroxy-3-triphosphooxypropyl]-7,8-dihydropterin; CTP; dGMP; dGTP; glycerone; DHAP; dTMP; dTTP; FAD; formaldehyde; glucose-1-phosphate; isomaltose; 3-keto-beta-D-galactose; lactose-6-phosphate; 3-ketolactose; gamma-glutamyl-beta-cyanoalanine; uroporphyrinogen I; coproporphyrinogen I; gamma-glutamyl-3-aminopropiononitrile; GM2; GM1; PRPP; UDP-glucose; prostaglandin H2; prostaglandin I2; CDP; dTDP; L-3-cyanoalanine; antichymotrypsin; antitrypsin; apoA1; fibrinogen; haptoglobin; plasminogen; prothrombin; [apotransferin]; chitobiose; Chenodeoxycholate; taurolithocholate; glycolithocholate; tauroursodeoxycholate; glycoursodeoxycholate; sulfochenodeoxycholate; Gm4-Pool; glutathionyl-leukotriene C4; S-glutathionyl-2-4-dinitrobenzene; S-glutathionyl-ethacrynic acid; lithocholate; ursodeoxycholate; sulfoglycolithocholate; sulfotaurolithocholate; reverse triiodthyronine; prostaglandin A1; prostaglandin A2; prostaglandin B1; prostaglandin B2; prostaglandin C1; prostaglandin C2; prostaglandin D1; prostaglandin D3; prostaglandin E3; prostaglandin F1alpha; prostaglandin F2beta; prostaglandin G2; malonyl-CoA; eicosanoyl-CoA; CoA; 3-oxodocosanoyl-CoA; spermine monoaldehyde; spermidine monoaldehyde 2; spermidine dialdehyde; hypothiocyanite; spermidine monoaldehyde 1; maltopentaose; beta-casomorphin; beta-casomorphin (1-6); neocasomorphin; neocasomorphin (1-5); apelin-13; apelin-(1-12); maltoheptaose; maltononaose; Cyanosulfurous Acid Anion; Cyanate; 2,3-cyclic-UMP; 3-UMP; kinetensin; kinetensin 1-7.
Boundary reactions, extracellular, both ways: kinetensin 1-8; neuromedin N; neuromedin N(1-4); kinetensin 1-3; kinetensin 4-8; N-acetyl-seryl-aspartyl-lysyl-proline; N-acetyl-seryl-aspartate; lysyl-proline; hypochlorite; nitryl-chloride; gamma-CEHC-glucuronide; gamma-carboxyethyl-hydroxychroman; UDP-galactose; ceramide pool; D-galactosyl-N-acylsphingosine; alloxan; CDP-ethanolamine; 1,2-Diacyl-Sn-Glycerol (Didodecanoyl, N-C12:0); alpha-CEHC-glucuronide; 3-carboxy-alpha-chromanol; hepoxilin A3; 3-Hydroxy Butyryl Carnitine; 3-Hydroxydodecanoylcarnitine; 3-Hydroxydecanoylcarnitine; 3-Hydroxyhexadecenoylcarnitine; 3-Hydroxyhexadecanoylcarnitine; 3-Hydroxy-Isovaleryl Carnitine; 3-Hydroxyoctadecadienoylcarnitine; 3-Hydroxyoctadecanoyl Carnitine; 3-Hydroxy-Octadecenoyl Carnitine; 3-Hydroxy-Tetradecanoyl Carnitine; 3-Hydroxy Tetradecenoyl-7-Carnitine; 3-Hydroxy Trans7,10-Hexadecadienoyl Carnitine; 3-Hydroxy Trans5,8Tetradecadienoyl Carnitine; Decenoyl Carnitine; Decanoyl Carnitine; Sebacoyl Carnitine; Dodecanedioyl Carnitine; Hexadecanedioic Acid Mono-L-Carnitine Ester; Malonyl Carnitine; O-butanoylcarnitine; Succinyl Carnitine; Tiglyl Carnitine; Glutaryl Carnitine; Hexanoyl Carnitine; Adipoyl Carnitine; Octenoyl Carnitine; L-octanoylcarnitine; Suberyl Carnitine; Dodecenoyl Carnitine; Lauroyl Carnitine; Decadienoyl Carnitine; cis-erucic acid; behenic acid; Docosanedioicacid; Isovaleryl Carnitine; Tetradecadienoyl Carnitine; Tetradecenoyl Carnitine; trans-4-hydroxy-L-proline; cobamide-coenzyme; D-alanyl-D-alanine; Beta-Glucans; carnosine; 3alpha,12alpha-dihydroxy-5beta-cholanate; Beta Glucan-Glycocholate Complex; Beta Glucan-Taurocholic Acid Complex; Beta Glucan-Taurodeoxycholic Acid Complex; Glycyl-Glycine; Glycylsarcosine; Gums; Guar Gum-Deoxyxholic Acid Complex; Guar Gum-Glycocholate Complex; Guar Gum-Taurocholic Acid Complex; Leucyl-Glycine; Leucylleucine; Pectin; Pectin-Deoxycholic Acid Complex; Pectin-Glycocholate Complex; Pectin-Taurocholic Acid Complex; Psyllium; Psillium-Glycocholic Acid Complex; Psyllium-Taurocholic Acid Complex; Psyllium-Taurodeoxycholic Acid Complex; S-Sulfo-L-Cysteine; taurodeoxycholate; cysteamine; dephospho-CoA; FMN; hypotaurine; phosphopantetheine; pantetheine; ubiquinone; ubiquinol; 4-hydroxyphenylpyruvate; 3-methyl-2-oxobutyrate; 2-oxo-3-methylvalerate; 4-methyl-2-oxopentanoate; 5-methylthioadenosine; 5-oxoproline; SAH; AICAR; anthranilate; N-carbamoyl-L-aspartate; 2-phospho-D-glycerate; 5-hydroxyindoleacetate; 3-ureidopropionate; phosphocholine; L-cystathionine; dCMP; dimethylglycine; ethanolamine-phosphate; sn-glycerol-3-PC; glyceraldehyde; guanidinoacetate; homocysteine; isocitrate; 4-hydroxy-2-quinolinecarboxylic acid; L-2-aminoadipate; kynurenine; PEP; quinolinate; xanthosine-5-phosphate; xanthosine; 3-phospho-D-glycerate; 3-hydroxyanthranilate; UDP-glucuronate; 3-hydroxy-L-kynurenine; nicotinate ribonucleotide; orotidine-5-phosphate; sn-glycerol-3-phosphate; argininosuccinate; O-acetylcarnitine; O-propanoylcarnitine; (6Z,9Z)-octadecadienoylcarnitine; octadecenoylcarnitine(5); stearoylcarnitine; L-palmitoylcarnitine; palmitoleoyl-carnitine; 3-Methyl-Thio-Propionate; 8,9-EET; 12(S)-HPETE; 15(S)-HPETE; 15-Keto-Prostaglandin F2A; 21-hydroxypregnenolone; 2-oxoadipate; 4-hydroxyphenyllactate; 3-hydroxyisobutyrate; hydracrylate; 3-(3-Hydroxy-Phenyl)Propionate Hydroxy Derivative Glucuronide; 3-Methylhistidine.
Boundary reactions, extracellular, both ways: 3-ureidoisobutyrate; 4-acetamidobutanoate; gamma-butyrobetaine; dihydrothymine; 5,6-Dihydrouracil; 5(S)-HPETE; provitamin D3; Acetyl-Glycine; Acetyl-L-Lysine; N-acetylornithine; Acetyl-Threonine; Adipic Acid; 2-Hydroxyadipic Acid; SAM; 19-Hydroxyandrost-4-Ene-3,17-Dione; O-Arachidonoyl Ethanolamine; biliverdin; (S)-2-aminobutanoate; N-acetylmethionine; 13(S)-HPODE; 5(S)-HETE; prostaglandin J2; lipoxin A4; lipoxin B4; anandamide; 5,6-EET; 11,12-EET; 14,15-EET; 9(10)-EpOME; 12(13)-EpOME; 6-oxo-prostaglandin F1alpha; 5beta-cholestane-3alpha,7alpha,12alpha,24s,25-pentol; 8-Dehydrocholesterol; N-acetyl-L-alanine; N-acetyl-L-asparagine; beta-hydroxy-beta-methylbutyrate; 3-O-methyldopa; 6-trans-LTB4; 15(S)-HETrE; 15-deoxy-PGD2; androsterone sulfate; 5,12,20-TriHETE; 15(S)-HEPE; leukotriene B5; 14,15-DiHETE; cortisone; C12:0-Ethanolamide, Didecanoyl Ethanolamide; Dihomo-Gamma-Linolenoyl Ethanolamide; Docosahexaenoyl Ethanolamide; Docosatetraenoyl Ethanolamide (22:4, Delta 7, 10, 13, 16); Dodecanedioic Acid; (9E)-octadecenoylcarnitine; N-formimino-L-glutamate; methylmalonate; Heptadecanoyl Thanolamide (C17:0); Hexadecenoyl Ethanolamide, C16:1-Ethanolamide (Delta 9); Hexadecanediocacid; homogentisate; homocarnosine; Homocitrulline; hexanoyl-CoA; 20-COOH-LTB4; 20-OH-LTB4; Linoleoyl Ethanolamide; linoleic-carnitine; L-pipecolate; 1-Arachidonoyl Glycerol; 1-Linoleoylglycerol; 1-Oleoylglycerol; 1-Palmitoylglycerol; 1-Stearoylglycerol; (R)-mevalonate; inositol-1-phosphate; N-acetyl-L-aspartate; N-(omega)-hydroxyarginine; Oleoyl Ethanolamide; 1-Arachidonoylglycerophosphoinositol; 1-Palmitoylglycerophosphoinositol; 1-Stearoylglycerophosphoinositol; 2-Linoleoylglycerophosphocholine; 2-Oleoylglycerophosphocholine; 2-Palmitoylglycerophosphocholine; 2-Stearoylglycerophosphocholine; 1-Arachidonoyl-Glycero-3-Phosphocholine; 1-Docosahexaenoylglycerophosphocholine; 1-Eicosadienoylglycerophosphocholine (Delta 11,14); 1-Eicosatrienoylglycerophosphocholine (Delta 11, 14, 17); 1-Heptadecanoylglycerophosphocholine; 1-Linoleoylglycerophosphocholine (Delta 9,12); 1-Myristoylglycerophosphocholine; 1-Pentadecanoylglycerophosphocholine, Sn1-Lpc (15:0); 1-Octadeca-Trienoylglycerophosphocholine, Sn1-Lpc (18:3, Delta 9, 12, 15); 1-Octadeca-Trienoylglycerophosphocholine, Sn1-Lpc (18:3, Delta 6, 9, 12); 1-Nonadecanoylglycerophosphocholine, Sn1-Lpc (19:0); 1-Eicosenoylglycerophosphocholine (Delta 11) ,Sn1-Lpc (20:1); 1-Dihomo-Linolenoylglycerophosphocholine (20:3, Delta 8, 11, 14), Lysopc A C20:3; 1-Eicosatetraenoylglycerophosphocholine (Delta 8, 11, 14, 17), Sn1-Lpc (20:4); 1-Eicosapentenoylglycerophosphocholine (Delta 5, 8, 11, 14, 17), Sn1-Lpc (20:5); 1-Docosatetraenoylglycerophosphocholine (Delta 7, 10, 13, 16), Sn1-Lpc (22:4); 1-Docosapentenoylglycerophosphocholine (Delta 7, 10, 13, 16, 19), Sn1-Lpc (22:5)-W3; 1-Docosapentenoylglycerophosphocholine (Delta 4, 7, 10, 13, 16), Sn1-Lpc (22:5)-W6; 1-Docosahexenoylglycerophosphocholine (Delta 4, 7, 10, 13, 16, 19), Sn1-Lpc (22:6); 1-Lignocericylglycerophosphocholine (24:0), Lysopc A C24; Lysopc A C26:1 (Delta 5); Lysopc A C28:0; Lysopc A C28:1 (Delta 5); 1-Oleoylglycerophosphocholine (Delta 9); 1-Palmitoylglycerophosphocholine; 1-Palmitoleoylglycerophosphocholine (Delta 9); 1-Stearoylglycerophosphocholine; L-hydroxylysine; 1-Didecanoylglycerophosphoethanolamine (C12:0 Pe); 1-Tridecanoylglycerophosphoethanolamine (C13:0 Pe); 1-Myristoylglycerophosphoethanolamine (C14:0 Pe); 1-Pentadecanoylglycerophosphoethanolamine (C15:0 Pe); 1-Hexadecenoylglycerophosphoethanolamine (C16:1 Pe, Delta 9); 1-Heptadecanoylglycerophosphoethanolamine (C17:0 Pe); 1-Eicosatrienoylglycerophosphoethanolamine (Delta 11, 14, 17), Lpe (20:3); 1-Docosatetraenoyglycerophosphoethanolamine (22:4, Delta 7, 10, 13, 16); 1-Docosahexenoylglyceroethanolamine (Delta 4, 7, 10, 13, 16, 19), Lpe (22:6); 2-Linoleoylglycerophosphoethanolamine; 1-Arachidonoyl-Sn-Glycero-3-Phosphoethanolamine; 1-Dihomo-Linolenoylglycerophosphoethanolamine (20:3, Delta 8, 11, 14); 1-Linoleoylglycerophosphoethanolamine (Delta 9,12); Pentadecanoyl Thanolamide (C15:0); 1-Oleoylglycerophosphoethanolamine (Delta 9); 1-Palmitoylglycerophosphoethanolamine; 1-Stearoylglycerophosphoethanolamine; Palmitoylethanolamide; saccharopine; Sebacicacid; Sm (D18:0/24:1), Sphingomyelin; Sm (D18:1/14:0), Sphingomyelin; Sm (D18:1/15:0), Sphingomyelin; Sm (D18:1/16:0), Sphingomyelin; Sm (D18:1/16:1), Sphingomyelin; Sm (D18:1/17:0), Sphingomyelin; Sm (D18:1/18:0), Sphingomyelin; Sm (D18:1/18:1), Sphingomyelin; Sm (D18:1/20:0), Sphingomyelin; Sm (D18:1/20:1), Sphingomyelin; Sm (D18:1/21:0), Sphingomyelin; Sm (D18:1/22:0), Sphingomyelin; Sm (D18:1/22:1), Sphingomyelin; Sm (D18:1/23:0), Sphingomyelin; Sm (D18:0/24:0), Sphingomyelin; Sm (D18:0/25:0), Sphingomyelin; Stearoyl Ethanolamide; Suberic Acid; Cia-5,8, Tetradecadienoic Acid.
Boundary reactions, extracellular, both ways: C14:0-Ethanolamide, Tetradecanoyl Ethanolamide; threonate; N6,N6,N6-trimethyl-L-lysine; Tridecanoyl Thanolamide (C13:0); tetradecenoylcarnitine(5); thromboxane B2; urocanate; 10-HETE; 1-Vaccenoyl-Cholesterol, Cholesterol-Ester (18:1, Delta 11); 1-Linoleoyl-Cholesterol, Cholesterol-Ester (18:2, Delta 9, 12); 1-Gamma-Linolenoyl-Cholesterol, Cholesterol-Ester (18:3, Delta 6, 9, 12); Cholesteryl Arachidonate, Cholesterol-Ester (20:4, Delta 5,8,11,14); 1-Timnodnoyl-Cholesterol, Cholesterol-Ester (20:5, Delta 5,8,11,14,17); Cholesteryl Docosahexanoate, Cholesterol-Ester (22:6, Delta 4,7,10,13,16,19); Acetyl Isoleucine (Chemspider Id: 9964364); N-Acetylleucine; Acetylhomoserine; Phenylacetylglycine_phacgly; 3-(3-Hydroxy-Phenyl)Propionate; 3-methoxytyramine; 5-aminolevulinate; D-Arabitol; N-acetyl-L-glutamate; allantoin; cis-gondoic acid; (8Z,11Z,14Z)-Eicosatrienoic Acid; lauric acid; Glycerol 2-Phosphate; glycolate; L-cysteate; OAA; phenylacetate; Phenyllactate; 3-phosphoserine; (9E)-tetradecenoic acid; 3-Hydroxycinnamic Acid; 3-Hydroxyphenylpropionic Acid (3-Hppa); hippurate; benzoate; P-Cresol; P-Cresol Sulfate; Indoxyl Sulfate; normetanephrine; 16alpha-hydroxyestrone; retinal; maltotetraose; L-Prolinylglycine; dihydrobiopterin; tetrahydrobiopterin; Alanyl-Arginyl-Cysteine; Alanyl-Arginyl-Glycine; Alanyl-Asparaginyl-Leucine; Alanyl-Glycyl-Lysine; Alanyl-Histidyl-Alanine; Alanyl-Lysine-Threonine; Arginyl-Alanyl-Alanine; Arginyl-Alanine-Phenylalanine; Arginyl-Alanyl-Threonine; Arginyl-Arginine; Arginyl-Arginyl-Lysine; Arginyl-Arginyl-Metheonine; Arginyl-Cystinyl-Glycine; Arginyl-Cystinyl-Serine; Arginyl-Glutamyl-Glutamate; Arginyl-Glutamyl-Proline; Arginyl-Glycyl-Glycine; Arginyl-Histidyl-Threonine; Arginyl-Leucyl-Phenylalanine; Arginyl-Lysyl-Aspartate; Arginyl-Phenylalanine-Arginine; Arginyl-Prolyl-Methionine; Arginyl-Prolyl-Threonine; Arginyl-Seryl-Serine; Argtyrval; Arginyl-Valyl-Cysteine; Arginyl-Valyl-Tryptophan; Asparaginyl-Asparaginyl-Arginine; Asparaginyl-Cysteinyl-Cysteine; Asparaginyl-Methionyl-Proline; Asparaginyl-Phenylalanyl-Aspartate; Asparaginyl-Phenylalanyl-Cysteine; Asparaginyl-Tyrosyl-Glycine; Asparaginyl-Tyrosyl-Phenylalanine; Asparaginyl-Tyrosyl-Threonine; Asparaginyl-Alanyl-Arginine; Aspartyl-Asparaginyl-Glutamate; Aspartyl-Glutamate; Aspartyl-Glutamyl-Proline; Aspartyl-Glutamyl-Tryptophan; Aspartyl-Histidyl-Cysteine; Aspartyl-Histidyl-Proline; Aspartyl-Lysyl-Glutamate; Aspartyl-Lysyl-Histidine; Aspartyl-Methionyl-Aspartate; Aspartyl-Prolyl-Lysine; Aspartyl-Valyl-Asparagine; Cystyl-Asparaginyl-Methionine; Cystyl-Aspartyl-Phenylalanine; Cystyl-Cysteine; Cystyl-Glutaminyl-Methionine; Cystyl-Glutamyl-Histidine; Cystyl-Glutamyl-Tryptophan; Cystyl-Leucyl-Threonine; Cystyl-Seryl-Methionine; Cystyl-Tyrosyl-Asparagine; Glutaminyl-Asparaginyl-Glutamine; Glutaminyl-Histidyl-Histidine; Glutaminyl-Histidyl-Lysine; Glutaminyl-Lysyl-Lysine; Glutaminyl-Lysyl-Tryptophan; Glutaminyl-Prolyl-Glutamate; Glutaminyl-Tryptophanyl-Glutamate; Glutaminyl-Tyrosyl-Leucine; Glutaminyl-Arginyl-Leucine; Glutaminyl-Asparaginyl-Leucine; Glutamyl-Glutamate; Glutamyl-Isoleucyl-Lysine; Glutamyl-Leucine; Glutamyl-Methionine; Glutamyl-Methioninyl-Histidine; Glutamyl-Threonine; Glutamyl-Threonyl-Lysine; Glutamyl-Tryptophanyl-Alanine; Glycyl-Histidyl-Asparagine; Glycyl-Histidyl-Lysine; Glycyl-Lysyl-Cysteine; Glycyl-Lysyl-Phenylalanine; Glycyl-Tyrosyl-Lysine; Glycyl-Valyl-Histidine; Histidyl-Arginyl-Cysteine; Histidyl-Arginyl-Serine; Histidyl-Aspartate; Histidyl-Cystyl-Cysteine; Histidyl-Glutaminyl-Alanine; Histidyl-Glutamate; Histidyl-Glutamyl-Glutamine; Histidyl-Lysyl-Lysine; Histidyl-Histidyl-Lysine; Histidyl-Lysyl-Alanine; Histidyl-Lysyl-Glutamate; Histidyl-Lysyl-Isoleucine; Histidyl-Lysyl-Threonine; Histidyl-Lysyl-Valine; Histidyl-Methionine; Histidyl-Methionyl-Glutamine; Histidyl-Phenylalanyl-Arginine; Histidyl-Prolyl-Lysine; Histidyl-Tryptophanyl-Histidine; Isoleucyl-Arginyl-Isoleucine; Isoleucyl-Asparaginyl-Histidine.